# Redox homeostasis > ascorbate-based redox regulation > ascorbate metabolism > L-galactose biosynthesis pathway > L-galactono-1,4-lactone dehydrogenase (GLDH)

Organism: Avicennia marina
Source: MapMan bin assignment (PLAZA 5.0)

Genes assigned to this bin (1):
- MSTRG.19821

Identifier: 10.5.6.1.8
Parent bin: Redox homeostasis > ascorbate-based redox regulation > ascorbate metabolism > L-galactose biosynthesis pathway
